CMP-3-deoxy-D-manno-octulosonate biosynthesis in Aquisalinus flavus

Class: Nucleotide-sugar biosynthesis. Proteins placed by automatic annotation (unreviewed entries).

Sub-pathway: CMP-3-deoxy-D-manno-octulosonate from 3-deoxy-D-manno-octulosonate and CTP
Step 1 of 1: 3-deoxy-manno-octulosonate cytidylyltransferase (EC 2.7.7.38). Genes: kdsB (GCM10011342_16900, A0A8J2V5J6)
  3-deoxy-alpha-D-manno-oct-2-ulosonate + CTP = CMP-3-deoxy-beta-D-manno-octulosonate + diphosphate [RHEA:23448]
